Organism: Faucicola atlantae. Proteins placed by automatic annotation (unreviewed entries).

Sub-pathway: adenosylcobalamin from cob(II)yrinate a,c-diamide
Step 2 of 7: corrinoid adenosyltransferase (EC 2.5.1.17). Genes: A9306_06575 (A0A1B8QGH6)
  2 cob(II)alamin + reduced [electron-transfer flavoprotein] + 2 ATP = 2 adenosylcob(III)alamin + 2 triphosphate + oxidized [electron-transfer flavoprotein] + 3 H(+) [RHEA:28671]
  2 cob(II)yrinate a,c diamide + reduced [electron-transfer flavoprotein] + 2 ATP = 2 adenosylcob(III)yrinate a,c-diamide + 2 triphosphate + oxidized [electron-transfer flavoprotein] + 3 H(+) [RHEA:11528]

Sub-pathway: precorrin-2 from uroporphyrinogen III
Step 1 of 1: uroporphyrinogen-III C-methyltransferase (EC 2.1.1.107); precorrin-2 dehydrogenase (EC 1.3.1.76); sirohydrochlorin ferrochelatase (EC 4.99.1.4). Genes: cysG (A9306_04330, A0A1B8QKE7)
  uroporphyrinogen III + 2 S-adenosyl-L-methionine = precorrin-2 + 2 S-adenosyl-L-homocysteine + H(+) [RHEA:32459]
  precorrin-2 + NAD(+) = sirohydrochlorin + NADH + 2 H(+) [RHEA:15613]
  siroheme + 2 H(+) = sirohydrochlorin + Fe(2+) [RHEA:24360]

Pathway: adenosylcobalamin biosynthesis (cofactor biosynthesis) in Faucicola atlantae.
